# Oxidative phosphorylation - Haloplanus rallus
KEGG pathway hra00190
Organism: Haloplanus rallus (Prokaryotes > Archaea > Methanobacteriota > Haloplanus)
The steps and any description are KEGG's general ones. This genome's genes are matched to them by orthology.
Class: Metabolism > Energy metabolism

Reactions:
Succinate + Quinone => Fumarate + Hydroquinone. Quinone + Succinate <=> Hydroquinone + Fumarate (R02164, EC 1.3.5.1). Catalysed by succinate dehydrogenase flavoprotein subunit: EI982_05085, EI982_16010; succinate dehydrogenase iron-sulfur subunit: EI982_16015; succinate dehydrogenase cytochrome b subunit: sdhC (EI982_16025); succinate dehydrogenase membrane anchor subunit: EI982_16020.
Ubiquinone + NADH + H+ => Ubiquinol + NAD+. Ubiquinone + NADH + H+ + 4 H+ <=> Ubiquinol + NAD+ + 4 H+ (R11945, EC 7.1.1.2). Catalysed by NADH-quinone oxidoreductase subunit A: EI982_04515; NADH-quinone oxidoreductase subunit B: EI982_04520; NADH-quinone oxidoreductase subunit H: EI982_04530; NADH-quinone oxidoreductase subunit I: EI982_04535; NADH-quinone oxidoreductase subunit J: EI982_04540, EI982_04545; NADH-quinone oxidoreductase subunit K: nuoK (EI982_04550); NADH-quinone oxidoreductase subunit L: EI982_04555; NADH-quinone oxidoreductase subunit M: EI982_04560; NADH-quinone oxidoreductase subunit N: EI982_04565; NADH-quinone oxidoreductase subunit C/D: EI982_01910, EI982_02610, EI982_04525.

Other genes on the map:
EI982_01600: NAD(P)/FAD-dependent oxidoreductase [K03885; EC 1.6.5.9]
EI982_06255: NADH dehydrogenase FAD-containing subunit [K03885; EC 1.6.5.9]
cyoE (EI982_06390): protoheme IX farnesyltransferase [K02257; EC 2.5.1.141]
EI982_08900: heme-copper oxidase subunit III [K02276; EC 7.1.1.9]
EI982_07470: cytochrome-c oxidase [K02274; EC 7.1.1.9]
coxB (EI982_06385): cytochrome c oxidase subunit II [K02275; EC 7.1.1.9]
EI982_16175: cytochrome oxidase assembly protein [K02259; EC 1.17.99.9]
EI982_00475: hypothetical protein [K00404; EC 7.1.1.9]
EI982_01085: hypothetical protein [K00404; EC 7.1.1.9]
EI982_03415: cytochrome ubiquinol oxidase subunit I [K00425; EC 7.1.1.7]
EI982_03410: cytochrome d ubiquinol oxidase subunit II [K00426; EC 7.1.1.7]
EI982_11160: ATP synthase subunit A [K02117; EC 7.1.2.2, 7.2.2.1]
EI982_11165: ATP synthase subunit B [K02118]
EI982_11150: V-type ATP synthase subunit C [K02119]
EI982_11180: V-type ATP synthase subunit D [K02120]
EI982_11145: V-type ATP synthase subunit E [K02121]
EI982_11155: V-type ATP synthase subunit F [K02122]
ahaH (EI982_11130): ATP synthase archaeal subunit H [K02107]
EI982_11135: V-type ATP synthase subunit I [K02123]
EI982_11140: F0F1 ATP synthase subunit C [K02124]
EI982_08000: inorganic diphosphatase [K01507; EC 3.6.1.1]
ppk1 (EI982_09550): polyphosphate kinase 1 [K00937; EC 2.7.4.1]

Modules complete in this genome:
Succinate dehydrogenase, prokaryotes (M00149)
Cytochrome c oxidase, prokaryotes (M00155)
V/A-type ATPase, prokaryotes (M00159)
